A KEGG organism pathway
Organism: Brucella pseudogrignonensis (Prokaryotes > Bacteria > Alphaproteobacteria > Brucella)
The steps and any description are KEGG's general ones. This genome's genes are matched to them by orthology.

## Reaction sequence 1
(1) L-Glutamate => L-Glutamyl 5-phosphate. ATP + L-Glutamate <=> ADP + L-Glutamyl 5-phosphate (R00239, EC 2.7.2.11). Catalysed by glutamate 5-kinase: A8A54_09400.
(2) L-Glutamyl 5-phosphate => L-Glutamate 5-semialdehyde. L-Glutamate 5-semialdehyde + Orthophosphate + NADP+ <=> L-Glutamyl 5-phosphate + NADPH + H+ (R03313, EC 1.2.1.41). Catalysed by glutamate-5-semialdehyde dehydrogenase: A8A54_09395.
(3) L-Glutamate 5-semialdehyde <=> (S)-1-Pyrroline-5-carboxylate. L-Glutamate 5-semialdehyde <=> (S)-1-Pyrroline-5-carboxylate + H2O (R03314). Non-enzymatic.
(4) (S)-1-Pyrroline-5-carboxylate <=> L-Proline. L-Proline + NADP+ <=> (S)-1-Pyrroline-5-carboxylate + NADPH + H+ (R01251, EC 1.5.1.2). Catalysed by pyrroline-5-carboxylate reductase: A8A54_15205.

## Reaction sequence 2
(1) L-Arginine => L-Ornithine. L-Arginine + H2O <=> L-Ornithine + Urea (R00551, EC 3.5.3.1). Catalysed by arginase: A8A54_07605, A8A54_13475.
(2) L-Ornithine => Putrescine. L-Ornithine <=> Putrescine + CO2 (R00670, EC 4.1.1.17). Catalysed by ornithine decarboxylase: A8A54_11600.

## Reaction sequence 3
(1) L-Proline => (S)-1-Pyrroline-5-carboxylate. L-Proline + Quinone <=> (S)-1-Pyrroline-5-carboxylate + Hydroquinone (R01253, EC 1.5.5.2). Catalysed by RHH-type transcriptional regulator, proline utilization regulon repressor / proline dehydrogenase / delta 1-pyrroline-5-carboxylate dehydrogenase: putA (A8A54_14735).
(2) (S)-1-Pyrroline-5-carboxylate <=> L-Glutamate 5-semialdehyde. L-Glutamate 5-semialdehyde <=> (S)-1-Pyrroline-5-carboxylate + H2O (R03314). Non-enzymatic.
(3) L-Glutamate 5-semialdehyde => L-Glutamate. L-Glutamate 5-semialdehyde + NADP+ + H2O <=> L-Glutamate + NADPH + H+ (R13148, EC 1.2.1.88). Catalysed by RHH-type transcriptional regulator, proline utilization regulon repressor / proline dehydrogenase / delta 1-pyrroline-5-carboxylate dehydrogenase: putA.

## Further reactions
- Agmatine => Putrescine. Agmatine + H2O <=> Putrescine + Urea (R01157, EC 3.5.3.11). Catalysed by agmatinase: A8A54_03475.
- N4-Acetylaminobutanal => 4-Acetamidobutanoate. N4-Acetylaminobutanal + NAD+ + H2O <=> 4-Acetamidobutanoate + NADH + H+ (R05050, EC 1.2.1.3). Catalysed by aldehyde dehydrogenase (NAD+): A8A54_03515, A8A54_13420, A8A54_14450, A8A54_20355.
- gamma-L-Glutamylputrescine => gamma-Glutamyl-gamma-aminobutyraldehyde. gamma-L-Glutamylputrescine + H2O + Oxygen <=> gamma-Glutamyl-gamma-aminobutyraldehyde + Ammonia + Hydrogen peroxide (R07415, EC 1.4.3.-). Catalysed by gamma-glutamylputrescine oxidase: A8A54_15105, A8A54_15735.
- (S)-1-Pyrroline-5-carboxylate <=> L-Proline. L-Proline + NAD+ <=> (S)-1-Pyrroline-5-carboxylate + NADH + H+ (R01248, EC 1.5.1.2). Catalysed by pyrroline-5-carboxylate reductase: A8A54_15205.
- 4-Guanidinobutanamide => 4-Guanidinobutanoate. 4-Guanidinobutanamide + H2O <=> 4-Guanidinobutanoate + Ammonia (R03180, EC 3.5.1.4). Catalysed by amidase: A8A54_10225, A8A54_11595, A8A54_12185.
- Octopine => L-Arginine. Octopine + H2O + Acceptor <=> L-Arginine + Pyruvate + Reduced acceptor (R12707). Catalysed by octopine oxidase subunit A: A8A54_18760; octopine oxidase subunit B: A8A54_18750.
- 4-Aminobutyraldehyde => 4-Aminobutanoate. 4-Aminobutyraldehyde + NADP+ + H2O <=> 4-Aminobutanoate + NADPH + H+ (R01986, EC 1.2.1.3). Catalysed by aldehyde dehydrogenase (NAD+): A8A54_03515, A8A54_13420, A8A54_14450, A8A54_20355.
- 4-Aminobutyraldehyde => 4-Aminobutanoate. 4-Aminobutyraldehyde + NAD+ + H2O <=> 4-Aminobutanoate + NADH + H+ (R02549, EC 1.2.1.19, 1.2.1.3). Catalysed by aldehyde dehydrogenase (NAD+): A8A54_03515, A8A54_13420, A8A54_14450, A8A54_20355; aminobutyraldehyde dehydrogenase: A8A54_15750.
- Putrescine => N-Acetylputrescine. Acetyl-CoA + Putrescine <=> CoA + N-Acetylputrescine (R01154, EC 2.3.1.57). Catalysed by diamine N-acetyltransferase: A8A54_22735.
- Putrescine => 4-Aminobutyraldehyde. Putrescine + Pyruvate <=> 4-Aminobutyraldehyde + L-Alanine (R08714, EC 2.6.1.113). Catalysed by putrescine---pyruvate transaminase: A8A54_09520.
- Carboxyspermidine => Spermidine. Carboxyspermidine <=> Spermidine + CO2 (R09081, EC 4.1.1.96). Catalysed by carboxynorspermidine decarboxylase: A8A54_01425.
- Creatinine <=> Creatine. Creatinine + H2O <=> Creatine (R01884, EC 3.5.2.10). Catalysed by creatinine amidohydrolase: A8A54_08050, A8A54_12960, A8A54_14815.
- Creatinine => N-Methylhydantoin. Creatinine + H2O <=> N-Methylhydantoin + Ammonia (R02922, EC 3.5.4.21). Catalysed by cytosine/creatinine deaminase: A8A54_10215, A8A54_14830.
- N-Methylhydantoin <=> N-Carbamoylsarcosine. ATP + N-Methylhydantoin + 2 H2O <=> ADP + Orthophosphate + N-Carbamoylsarcosine (R03187, EC 3.5.2.14). Catalysed by N-methylhydantoinase A: A8A54_16370; N-methylhydantoinase B: A8A54_16375.
- L-Glutamate 5-semialdehyde => L-Glutamate. L-Glutamate 5-semialdehyde + NAD+ + H2O <=> L-Glutamate + NADH + H+ (R00245, EC 1.2.1.88). Catalysed by RHH-type transcriptional regulator, proline utilization regulon repressor / proline dehydrogenase / delta 1-pyrroline-5-carboxylate dehydrogenase: putA.
- (S)-1-Pyrroline-5-carboxylate => L-Glutamate. (S)-1-Pyrroline-5-carboxylate + NAD+ + 2 H2O <=> L-Glutamate + NADH + H+ (R00707, EC 1.2.1.88). Catalysed by RHH-type transcriptional regulator, proline utilization regulon repressor / proline dehydrogenase / delta 1-pyrroline-5-carboxylate dehydrogenase: putA.
- L-1-Pyrroline-3-hydroxy-5-carboxylate => Hydroxyproline. Hydroxyproline + NAD+ <=> L-1-Pyrroline-3-hydroxy-5-carboxylate + NADH + H+ (R03291, EC 1.5.1.2). Catalysed by pyrroline-5-carboxylate reductase: A8A54_15205.
- L-1-Pyrroline-3-hydroxy-5-carboxylate => Hydroxyproline. Hydroxyproline + NADP+ <=> L-1-Pyrroline-3-hydroxy-5-carboxylate + NADPH + H+ (R03293, EC 1.5.1.2). Catalysed by pyrroline-5-carboxylate reductase: A8A54_15205.
- L-4-Hydroxyglutamate semialdehyde => L-erythro-4-Hydroxyglutamate. L-erythro-4-Hydroxyglutamate + NADH + H+ <=> L-4-Hydroxyglutamate semialdehyde + NAD+ + H2O (R05051, EC 1.2.1.88). Catalysed by RHH-type transcriptional regulator, proline utilization regulon repressor / proline dehydrogenase / delta 1-pyrroline-5-carboxylate dehydrogenase: putA.
- L-erythro-4-Hydroxyglutamate => (4R)-4-Hydroxy-2-oxoglutarate. L-erythro-4-Hydroxyglutamate + 2-Oxoglutarate <=> (4R)-4-Hydroxy-2-oxoglutarate + L-Glutamate (R05052, EC 2.6.1.1). Catalysed by aspartate aminotransferase: A8A54_07020, A8A54_21470.
- L-erythro-4-Hydroxyglutamate => (4R)-4-Hydroxy-2-oxoglutarate. D-Aspartate + (4R)-4-Hydroxy-2-oxoglutarate <=> Oxaloacetate + L-erythro-4-Hydroxyglutamate (R05053, EC 2.6.1.21). Catalysed by D-alanine transaminase: A8A54_07805.
- L-1-Pyrroline-3-hydroxy-5-carboxylate => L-erythro-4-Hydroxyglutamate. L-1-Pyrroline-3-hydroxy-5-carboxylate + NAD+ + 2 H2O <=> L-erythro-4-Hydroxyglutamate + NADH + H+ (R04444, EC 1.2.1.88). Catalysed by RHH-type transcriptional regulator, proline utilization regulon repressor / proline dehydrogenase / delta 1-pyrroline-5-carboxylate dehydrogenase: putA.
- L-1-Pyrroline-3-hydroxy-5-carboxylate => L-erythro-4-Hydroxyglutamate. L-1-Pyrroline-3-hydroxy-5-carboxylate + NADP+ + 2 H2O <=> L-erythro-4-Hydroxyglutamate + NADPH + H+ (R04445, EC 1.2.1.88). Catalysed by RHH-type transcriptional regulator, proline utilization regulon repressor / proline dehydrogenase / delta 1-pyrroline-5-carboxylate dehydrogenase: putA.
- L-Ornithine <=> L-Proline. L-Ornithine <=> L-Proline + Ammonia (R00671, EC 4.3.1.12). Catalysed by ornithine cyclodeaminase: A8A54_07600, A8A54_10655.
- Peptide => L-Proline. Peptide + H2O <=> L-Proline + Peptide (R00135, EC 3.4.11.5). Catalysed by proline iminopeptidase: A8A54_01305, A8A54_15255.
- trans-3-Hydroxy-L-proline => 1-Pyrroline-2-carboxylate. trans-3-Hydroxy-L-proline <=> 1-Pyrroline-2-carboxylate + H2O (R04374, EC 4.2.1.77). Catalysed by trans-L-3-hydroxyproline dehydratase: A8A54_01435.
- Carboxynorspermidine => Norspermidine. Carboxynorspermidine <=> Norspermidine + CO2 (R09082, EC 4.1.1.96). Catalysed by carboxynorspermidine decarboxylase: A8A54_01425.

## Compounds on the reference map, across all species
Peptide; S-Adenosyl-L-methionine; Pyruvate; L-Glutamate; Glyoxylate; L-Arginine; L-Ornithine; Urea; Putrescine; L-Proline; Agmatine; Sarcosine; p-Coumaroyl-CoA; Creatine; Spermidine; 4-Aminobutanoate; Feruloyl-CoA; 5-Aminopentanoate; N-Carbamoylputrescine; L-Aspartate 4-semialdehyde; Nitric oxide; 4-Aminobutyraldehyde; Guanidinoacetate; Spermine; D-Proline; Creatinine; Homocarnosine; 1,3-Diaminopropane; 4-Guanidinobutanoate; N-Carbamoylsarcosine; 5-Amino-2-oxopentanoic acid; S-Adenosylmethioninamine; Hydroxyproline; L-Glutamate 5-semialdehyde; N-Acetyl-L-glutamate 5-semialdehyde; Nopaline; Phosphocreatine; N-Methylhydantoin; 4-Guanidinobutanal; N-Acetylputrescine; 4-Acetamidobutanoate; 4-Guanidinobutanamide; Phosphoguanidinoacetate; L-Glutamyl 5-phosphate; N2-Succinyl-L-arginine; Norspermidine; N2-Succinyl-L-ornithine; 1-Pyrroline-2-carboxylate; 5-Guanidino-2-oxopentanoate; (S)-1-Pyrroline-5-carboxylate; Octopine; L-1-Pyrroline-3-hydroxy-5-carboxylate; trans-3-Hydroxy-L-proline; N-Succinyl-L-glutamate; N-Succinyl-L-glutamate 5-semialdehyde; N(omega)-Hydroxyarginine; N4-Acetylaminobutanal; L-4-Hydroxyglutamate semialdehyde; L-Arginine phosphate; (4R)-4-Hydroxy-2-oxoglutarate; L-erythro-4-Hydroxyglutamate; Feruloylputrescine; gamma-L-Glutamylputrescine; gamma-Glutamyl-gamma-aminobutyraldehyde; 4-(L-gamma-Glutamylamino)butanoate; Carboxyspermidine; Carboxynorspermidine; p-Coumaroylputrescine; cis-3-Hydroxy-L-proline; N1-(3-Aminopropyl)agmatine; N1-[(S)-3-amino-3-carboxypropyl]agmatine

The pathway described above: Arginine and proline metabolism - Brucella pseudogrignonensis
KEGG pathway ops00330
Class: Metabolism > Amino acid metabolism

## Modules complete in this genome
- Polyamine biosynthesis, arginine => ornithine => putrescine (M00134)
- Proline biosynthesis, glutamate => proline (M00015)
- Proline degradation, proline => glutamate (M00970)

## Related pathways
- Citrate cycle (TCA cycle); Arginine biosynthesis; Alanine, aspartate and glutamate metabolism; Glycine, serine and threonine metabolism; Cysteine and methionine metabolism; Lysine degradation; beta-Alanine metabolism; D-Amino acid metabolism; Glutathione metabolism; Glyoxylate and dicarboxylate metabolism; Butanoate metabolism; Pantothenate and CoA biosynthesis
